Organism: Deefgea piscis D17, genome GCF_013284055.1 (Betaproteobacteria); 3 of 10 orthologous groups of one pathway present.

- AceF, Pyruvate/2-oxoglutarate dehydrogenase complex, dihydrolipoamide acyltransferase (E2) component (COG0508; EC 2.3.1.12): HQN60_RS02705 (WP_173534570.1, 538 aa), HQN60_RS02710 (WP_173532236.1, 595 aa), HQN60_RS04980 (WP_173532621.1, 274 aa), HQN60_RS05840 (WP_173532777.1, 161 aa), HQN60_RS13160 (WP_173534083.1, 389 aa)
- PflD, Pyruvate-formate lyase (COG1882; EC 2.3.1.54): HQN60_RS00725 (WP_173531893.1, 770 aa)
- AceE, Pyruvate dehydrogenase complex, dehydrogenase (E1) component (COG2609; EC 1.2.4.1): HQN60_RS02700 (WP_173532235.1, 886 aa)
Not found in this genome: AcoB (COG0022), PorA (COG0674), PorB (COG1013), PorG (COG1014), AcoA (COG1071), PorD (COG1144), PDC1 (COG3961)

Pathway or system: Pyruvate oxidation.
